# FGB
Organism: Bos taurus
Protein name: Fibrinogen beta chain

Receptors in cell-cell communication lists:
CDH5 (Cadherin-5): listed by ConnectomeDB2025; inferred from the human pair; PMID 19413351
ITGA2B: listed by ConnectomeDB2025; inferred from the human pair; PMID 15031111, 23551977
ITGAV (Integrin alpha-V): listed by ConnectomeDB2025; inferred from the human pair; PMID 15031111
ITGB3: listed by ConnectomeDB2025; inferred from the human pair; PMID 15031111, 2018974, 23551977
TLR4 (Toll-like receptor 4): listed by ConnectomeDB2025; inferred from the human pair; PMID 24661950